Organism: Erigeron canadensis
Source: MapMan bin assignment (PLAZA 5.0)

Protein factor (1):
ECA248G2970

Protein factor (1):
ECA232G4499

Protein factor (1):
ECA234G4221

MapMan bin: RNA processing > pre-mRNA splicing > U12-type-intron-specific minor spliceosome > U11 small nuclear ribonucleoprotein particle (snRNP)
Identifier: 16.2.4.1
Parent bin: RNA processing > pre-mRNA splicing > U12-type-intron-specific minor spliceosome
Child terms with annotated genes: RNA processing > pre-mRNA splicing > U12-type-intron-specific minor spliceosome > U11 small nuclear ribonucleoprotein particle (snRNP) > protein factor (U11-35K) (1); RNA processing > pre-mRNA splicing > U12-type-intron-specific minor spliceosome > U11 small nuclear ribonucleoprotein particle (snRNP) > protein factor (U11-48K) (1); RNA processing > pre-mRNA splicing > U12-type-intron-specific minor spliceosome > U11 small nuclear ribonucleoprotein particle (snRNP) > protein factor (U11-59K) (1)
